One subsystem of Path2Models BMID000000141975, a genome-scale metabolic model of Pseudogulbenkiania sp. (strain NH8B): 8 reactions and 15 genes.
The model assigns no subsystems; reactions are grouped by the KEGG pathway of their KEGG reaction, so a group may be only a fragment of its pathway. Arrows are two-way because the pipeline did not curate directions.

reaction | equation | compartment | EC | gene rule | PMID
Acetyl-CoA:acetyl-CoA C-acetyltransferase | CoA + acetoacetyl-CoA(4-) ⇌ 2 acetyl-CoA(4-) | intracellular | 2.3.1.16, 2.3.1.9 | NH8B_1485 or NH8B_2008 or NH8B_2779 | -
2-Oxoadipate:lipoamde 2-oxidoreductase(decarboxylating and acceptor-succinylating) | 2 H(+) + 2-oxoadipate(2-) + Enzyme N6-(lipoyl)lysine ⇌ CO(2) + [Dihydrolipoyllysine-residue succinyltransferase] S-glutaryldihydrolipoyllysine | intracellular | 1.2.4.2 | NH8B_1012 | -
Glutaryl-CoA:dihydrolipoamide S-succinyltransferase | dihydrolipoylprotein + glutaryl-CoA(5-) ⇌ CoA + [Dihydrolipoyllysine-residue succinyltransferase] S-glutaryldihydrolipoyllysine | intracellular | 2.3.1.61 | NH8B_1013 | -
Glutaryl-CoA:(acceptor) 2,3-oxidoreductase (decarboxylating) | CO(2) + crotonoyl-CoA(4-) + a reduced electron-transfer flavoprotein ⇌ Electron-transferring flavoprotein + glutaryl-CoA(5-) | intracellular | 1.3.8.6, 1.3.99.7 | NH8B_0459 | -
(S)-3-Hydroxybutanoyl-CoA hydro-lyase | H2O + crotonoyl-CoA(4-) ⇌ (S)-3-hydroxybutanoyl-CoA(4-) | intracellular | 4.2.1.-, 4.2.1.116, 4.2.1.17, 4.2.1.55 | NH8B_2170 | -
(S)-3-Hydroxybutanoyl-CoA:NAD+ oxidoreductase | H(+) + NADH(2-) + acetoacetyl-CoA(4-) ⇌ (S)-3-hydroxybutanoyl-CoA(4-) + NAD(+) | intracellular | 1.1.1.157, 1.1.1.211, 1.1.1.35 | NH8B_2011 or NH8B_2631 or NH8B_0037 or NH8B_2169 or NH8B_2826 | -
4-Trimethylammoniobutanal:NAD+ 1-oxidoreductase | H2O + NAD(+) + 4-trimethylammoniobutanal ⇌ 2 H(+) + NADH(2-) + 4-(trimethylammonio)butanoate | intracellular | 1.2.1.3, 1.2.1.47 | NH8B_2544 or NH8B_3453 | -
Butanoyl-CoA:(acceptor) 2,3-oxidoreductase | H(+) + NADH(2-) + crotonoyl-CoA(4-) ⇌ butanoyl-CoA + NAD(+) | intracellular | 1.3.1.44, 1.3.8.1, 1.3.99.2 | NH8B_2634 | -

Subsystem: Lysine degradation